A KEGG organism pathway
Organism: Gluconobacter oxydans H24 (Prokaryotes > Bacteria > Alphaproteobacteria > Gluconobacter)
Projected from a reference pathway through KEGG orthologs, so not all of it need apply to this organism.

Reactions:
* Acetyl phosphate <=> Acetate. ATP + Acetate <=> ADP + Acetyl phosphate (R00315, EC 2.7.2.1). Catalysed by acetate kinase: B932_3032.
* Taurine => 5-L-Glutamyl-taurine. (5-L-Glutamyl)-peptide + Taurine <=> Peptide + 5-L-Glutamyl-taurine (R01687, EC 2.3.2.2). Catalysed by gamma-glutamyltranspeptidase / glutathione hydrolase: B932_0504, B932_0645, B932_1572, B932_1573.

Name of this pathway: Taurine and hypotaurine metabolism - Gluconobacter oxydans H24
KEGG pathway goh00430
Class: Metabolism > Metabolism of other amino acids
